Entner-Doudoroff pathway in Croceicoccus marinus

Class: Carbohydrate metabolism. Proteins placed by automatic annotation (unreviewed entries).

Member: phosphogluconate dehydratase (EC 4.2.1.12). Genes: edd (A9D14_02805, A0A1Z1F979)
  6-phospho-D-gluconate = 2-dehydro-3-deoxy-6-phospho-D-gluconate + H2O [RHEA:17277]
